Organism: Rattus norvegicus (translated from human by orthology)
Evidence: text mining, prediction, high-throughput screens or automatic expansion of pathway diagrams; not curated as such by hand

Text-mined or predicted regulation:
Csnk2a2 acts on [this gene product] [NetworKIN; PMID 17570479]
Transcription factors without a cited paper, each regulates transcription of [this gene product]: A0A8I5ZMQ8, E2f4, Tfap2c [PAZAR, DoRothEA confidence D]; Elk1 [HOCOMOCO, ReMap, DoRothEA confidence C]; Myc [ENCODE-proximal]; Six5, Smad5, Zfx [ReMap, DoRothEA confidence D]
Phosphorylation at Ser105 by Csnk2a2 [KEA; PMID 17570479]

Target: Rplp2
Identifier: P02401
Protein name: Large ribosomal subunit protein P2